Ubiquinone biosynthesis in Laribacter hongkongensis HLHK9

Class: Cofactor biosynthesis. Proteins placed by automatic annotation (unreviewed entries).

Member: 3-demethylubiquinol 3-O-methyltransferase (EC 2.1.1.64); 2-polyprenyl-6-hydroxyphenol methylase (EC 2.1.1.222). Genes: ubiG (LHK_00951, C1D5C6)
  a 3-demethylubiquinol + S-adenosyl-L-methionine = a ubiquinol + S-adenosyl-L-homocysteine + H(+) [RHEA:44380]
  a 3-(all-trans-polyprenyl)benzene-1,2-diol + S-adenosyl-L-methionine = a 2-methoxy-6-(all-trans-polyprenyl)phenol + S-adenosyl-L-homocysteine + H(+) [RHEA:31411]
Other members. Genes: ubiK (LHK_02936, C1D4X3), LHK_02136 (C1D9L8), ubiH (LHK_02137, C1D9L9), ubiT (LHK_00304, C1DBA2), ubiV (LHK_00305, C1DBA3), ubiU (LHK_00306, C1DBA4), ubiB (LHK_00513, C1DC89)
